Pathway: Zeatin biosynthesis - Nicotiana tabacum (common tobacco)
KEGG pathway nta00908
Organism: Nicotiana tabacum (common tobacco) (Eukaryotes > Plants > Eudicots > Nightshade family)
Genes are placed on KEGG's reference pathway by orthology. The organism may not use every step.
Class: Metabolism > Metabolism of terpenoids and polyketides

Zeatin is a member of the cytokinin family, a class of phytohormones involved in various processes of growth and development in plants. Most abundant cytokinins are adenine-type, where the N6 position of adenine is substituted with an isoprenoid, such as in zeatin, or an aromatic side chain, such as in kinetin. Zeatin can be synthesized in two different pathways: the tRNA pathway and the AMP pathway. In the tRNA pathway zeatin is a recycled product of isopentenylated tRNAs. In the AMP pathway zeatin is synthesized from an isopentenyl donor, dimethylallyl diphosphate (DMAPP), and AMP, ADP, or ATP by isopentenyltransferases. After synthesis cytokinins can be glucosylated.

Reactions
* Dimethylallyl diphosphate + tRNA => tRNA containing 6-isopentenyladenosine. Dimethylallyl diphosphate + tRNA adenine <=> Diphosphate + tRNA containing 6-isopentenyladenosine (R01122, EC 2.5.1.75). Catalysed by tRNA dimethylallyltransferase: 107782133, 107819295, 107820638, 107820976.
* UDP-glucose + cis-Zeatin => O-beta-D-Glucopyranosyl-cis-zeatin + UDP. UDP-glucose + cis-Zeatin <=> UDP + O-beta-D-Glucopyranosyl-cis-zeatin (R07260, EC 2.4.1.215). Catalysed by cis-zeatin O-glucosyltransferase: 107762426, 107762671, 107762674, 107769776, 107773195, 107775337, 107777316, 107777483, 107783970, 107788106, 107790576, 107793755, 107795841, 107795998, 107796877, 107801620, 107806667, 107808866, 107810448, 107815118, 107815610, 107821474, 107824556, 107825739, 107827742, 107832357, 107832411, 142164272, 142169468, 142170811, 142170812.
* Dimethylallyl diphosphate + AMP => N6-(delta2-Isopentenyl)-adenosine 5'-monophosphate. Dimethylallyl diphosphate + AMP <=> Diphosphate + N6-(delta2-Isopentenyl)-adenosine 5'-monophosphate (R04038, EC 2.5.1.27). Catalysed by adenylate dimethylallyltransferase (cytokinin synthase): 107760037, 107766196, 107781850, 107786090, 107792663, 107795022, 107805874, 107811981, 107813740, 107814501, 107816040, 107818758, 107821104.
* N6-(delta2-Isopentenyl)-adenosine 5'-monophosphate => trans-Zeatin riboside monophosphate. N6-(delta2-Isopentenyl)-adenosine 5'-monophosphate + [Reduced NADPH---hemoprotein reductase] + Oxygen <=> trans-Zeatin riboside monophosphate + [Oxidized NADPH---hemoprotein reductase] + H2O (R08055). Catalysed by cytokinin trans-hydroxylase: 107766411, 107810781.
* Dihydrozeatin + UDP-glucose => UDP + Dihydrozeatin-O-glucoside. Dihydrozeatin + UDP-glucose <=> Dihydrozeatin-O-glucoside + UDP (R08076, EC 2.4.1.-). Catalysed by UDP-glucosyltransferase 73C: 107759110, 107761609, 107761611, 107766511, 107770228, 107774270, 107778097, 107795159, 107795162, 107814959, 107814969, 107824610.
* N6-(Delta2-Isopentenyl)-adenine => 3-Methyl-2-butenal + Adenine. N6-(Delta2-Isopentenyl)-adenine + H2O + Acceptor <=> Adenine + 3-Methyl-2-butenal + Reduced acceptor (R05708, EC 1.5.99.12). Catalysed by cytokinin dehydrogenase: 107767396, 107778197, 107786307, 107790677, 107791003, 107793379, 107799019, 107800706, 107800769, 107801329, 107814889, 107816221, 107817189, 107818107.
* Dimethylallyl diphosphate + ATP => Isopentenyladenosine-5'-triphosphate. Dimethylallyl diphosphate + ATP <=> Isopentenyladenosine-5'-triphosphate + Diphosphate (R08051, EC 2.5.1.112). Catalysed by adenylate dimethylallyltransferase (cytokinin synthase): 107760037, 107766196, 107781850, 107786090, 107792663, 107795022, 107805874, 107811981, 107813740, 107814501, 107816040, 107818758, 107821104.
* Isopentenyladenosine-5'-triphosphate => trans-Zeatin riboside triphosphate. Isopentenyladenosine-5'-triphosphate + [Reduced NADPH---hemoprotein reductase] + Oxygen <=> trans-Zeatin riboside triphosphate + [Oxidized NADPH---hemoprotein reductase] + H2O (R08053). Catalysed by cytokinin trans-hydroxylase: 107766411, 107810781.
* Isopentenyladenosine-5'-diphosphate => trans-Zeatin riboside diphosphate. Isopentenyladenosine-5'-diphosphate + [Reduced NADPH---hemoprotein reductase] + Oxygen <=> trans-Zeatin riboside diphosphate + [Oxidized NADPH---hemoprotein reductase] + H2O (R08054). Catalysed by cytokinin trans-hydroxylase: 107766411, 107810781.
* Dimethylallyl diphosphate + ADP => Isopentenyladenosine-5'-diphosphate. Dimethylallyl diphosphate + ADP <=> Isopentenyladenosine-5'-diphosphate + Diphosphate (R08052, EC 2.5.1.112). Catalysed by adenylate dimethylallyltransferase (cytokinin synthase): 107760037, 107766196, 107781850, 107786090, 107792663, 107795022, 107805874, 107811981, 107813740, 107814501, 107816040, 107818758, 107821104.

Compounds on the reference map, across all species
ATP; ADP; UDP; S-Adenosyl-L-methionine; AMP; UDP-glucose; Acetate; Adenine; 5'-Methylthioadenosine; UDP-D-xylose; Dimethylallyl diphosphate; Zeatin; O-Acetyl-L-serine; Lupinate; Discadenine; Dihydrozeatin; O-beta-D-Xylosylzeatin; O-beta-D-Glucosylzeatin; N6-(Delta2-Isopentenyl)-adenine; tRNA containing 6-isopentenyladenosine; N6-(delta2-Isopentenyl)-adenosine 5'-monophosphate; 3-Methyl-2-butenal; cis-Zeatin; O-beta-D-Glucopyranosyl-cis-zeatin; Isopentenyladenosine-5'-triphosphate; Isopentenyladenosine-5'-diphosphate; Isopentenyl adenosine; trans-Zeatin riboside triphosphate; trans-Zeatin riboside diphosphate; trans-Zeatin riboside monophosphate; trans-Zeatin riboside; cis-Zeatin riboside monophosphate; trans-Zeatin-7-beta-D-glucoside; Dihydrozeatin riboside monophosphate; Dihydrozeatin riboside; Dihydrozeatin-O-glucoside; cis-Zeatin riboside; cis-Prenyl-tRNA; tRNA adenine

Related pathways
* Terpenoid backbone biosynthesis
